Organism: Salmonella enterica subsp. enterica serovar Typhimurium str. SL1344. Proteins placed by automatic annotation (unreviewed entries).

Member: N-acetylglucosamine kinase (EC 2.7.1.59). Genes: ycfX (SL1344_1157, A0A0H3NAQ6)
  N-acetyl-D-glucosamine + ATP = N-acetyl-D-glucosamine 6-phosphate + ADP + H(+) [RHEA:17417]
Member: anhydro-N-acetylmuramic acid kinase (EC 2.7.1.170). Genes: anmK (SL1344_1378, A0A0H3NGD2)
  1,6-anhydro-N-acetyl-beta-muramate + ATP + H2O = N-acetyl-D-muramate 6-phosphate + ADP + H(+) [RHEA:24952]
Member: N-acetylmuramic acid 6-phosphate etherase (EC 4.2.1.126). Genes: murQ (SL1344_2533, A0A0H3NPV3)
  N-acetyl-D-muramate 6-phosphate + H2O = N-acetyl-D-glucosamine 6-phosphate + (R)-lactate [RHEA:26410]
Member: UDP-N-acetylmuramate L-alanyl-gamma-D-glutamyl-meso-2,6-diaminoheptanedioate ligase (EC 6.3.2.45). Genes: mpl (SL1344_4349, A0A0H3NPP5)
  UDP-N-acetyl-alpha-D-muramate + L-alanyl-gamma-D-glutamyl-meso-2,6-diaminopimelate + ATP = UDP-N-acetyl-alpha-D-muramoyl-L-alanyl-gamma-D-glutamyl-meso-2,6-diaminopimelate + ADP + phosphate + H(+) [RHEA:29563]
Other members. Genes: nagZ (SL1344_1146, A0A0H3NFM9)

Pathway: peptidoglycan recycling (cell wall biogenesis) in Salmonella enterica subsp. enterica serovar Typhimurium str. SL1344.
